# Mannose type O-glycan biosynthesis - Corynebacterium ureicelerivorans
KEGG pathway cuv00515
Organism: Corynebacterium ureicelerivorans (Prokaryotes > Bacteria > Actinomycetota > Corynebacterium)
The steps and any description are KEGG's general ones. This genome's genes are matched to them by orthology.
Class: Metabolism > Glycan biosynthesis and metabolism

## Reactions
  Dolichyl phosphate D-mannose + [Protein]-L-serine => (Man)1 (Ser/Thr)1. Dolichyl phosphate D-mannose + [Protein]-L-serine <=> Dolichyl phosphate + G13027 (R07620, EC 2.4.1.109). Catalysed by dolichyl-phosphate-mannose-protein mannosyltransferase: CUREI_03810.
